One subsystem of iYali4 (Yarrowia_lipolytica_W29-GEM), a genome-scale metabolic model of Yarrowia lipolytica CLIB122: 9 reactions and 1 gene.

1. nucleoside diphosphatase
   ADP + H2O → AMP + H+ + phosphate  (cytoplasm)
   Genes: YALI0C19712g

2. nucleoside diphosphatase
   GDP + H2O → GMP + H+ + phosphate  (cytoplasm)
   Genes: YALI0C19712g

3. nucleoside diphosphatase
   H2O + UDP → H+ + phosphate + UMP  (cytoplasm)
   Genes: YALI0C19712g

4. nucleoside triphosphatase
   GTP + H2O → GDP + H+ + phosphate  (cytoplasm)
   Genes: YALI0C19712g

5. nucleoside triphosphatase
   H2O + UTP → H+ + phosphate + UDP  (cytoplasm)
   Genes: YALI0C19712g

6. nucleoside triphosphatase
   CTP + H2O → CDP + H+ + phosphate  (cytoplasm)
   Genes: YALI0C19712g

7. nucleoside diphosphatase
   CDP + H2O → CMP + H+ + phosphate  (cytoplasm)
   Genes: YALI0C19712g

8. nucleoside triphosphatase
   H2O + ITP → H+ + IDP + phosphate  (cytoplasm)
   Genes: YALI0C19712g

9. nucleoside diphosphatase
   H2O + IDP → H+ + IMP + phosphate  (cytoplasm)
   Genes: YALI0C19712g

Subsystem: Purine metabolism / Pyrimidine metabolism